Organism: Anabarilius grahami. Proteins placed by automatic annotation (unreviewed entries).

Sub-pathway: phosphatidylglycerol from CDP-diacylglycerol
Step 1 of 2: CDP-diacylglycerol--glycerol-3-phosphate 1-phosphatidyltransferase (EC 2.7.8.5). Genes: DPX16_22167 (A0A3N0XNI0)
  a CDP-1,2-diacyl-sn-glycerol + sn-glycerol 3-phosphate = a 1,2-diacyl-sn-glycero-3-phospho-(1'-sn-glycero-3'-phosphate) + CMP + H(+) [RHEA:12593]

Pathway: phosphatidylglycerol biosynthesis (phospholipid metabolism) in Anabarilius grahami.
